AGORA2 Escherichia albertii EC06 170: Pentose phosphate pathway
Organism: Escherichia albertii EC06 170
26 reactions and 25 genes.

1. arabinose isomerase (ARABI), EC 5.3.1.3
   D-Arabinose ⇌ D-ribulose  (cytosol)

2. D-Ribulokinase (RBK_D), EC 2.7.1.47
   ATP + D-ribulose → ADP + H+ + D-ribulose 5-phosphate(2-)  (cytosol)

3. Ribulose 5-Phosphate 3-Epimerase (RPE), EC 5.1.3.1
   D-ribulose 5-phosphate(2-) ⇌ D-xylulose 5-phosphate(2-)  (cytosol)
   Genes: Escherichia_albertii_EC06_170__.RAST.CDS.3408 or Escherichia_albertii_EC06_170__.RAST.CDS.3970

4. Transketolase (TKT1), EC 2.2.1.1
   alpha-D-Ribose 5-phosphate + D-xylulose 5-phosphate(2-) ⇌ Glyceraldehyde 3-phosphate + Sedoheptulose 7-phosphate  (cytosol)
   Genes: (Escherichia_albertii_EC06_170__.RAST.CDS.2521 or Escherichia_albertii_EC06_170__.RAST.CDS.2954) or Escherichia_albertii_EC06_170__.RAST.CDS.2381 or Escherichia_albertii_EC06_170__.RAST.CDS.2382

5. 2-Deoxy-D-ribose-5-phosphate acetaldehyde-lyase (DRPAr), EC 4.1.2.4
   2-deoxy-D-ribose 5-phosphate(2-) ⇌ Acetaldehyde + Glyceraldehyde 3-phosphate  (cytosol)
   Genes: Escherichia_albertii_EC06_170__.RAST.CDS.4517

6. Transaldolase (TALA), EC 2.2.1.2
   Glyceraldehyde 3-phosphate + Sedoheptulose 7-phosphate ⇌ D-Erythrose 4-phosphate + D-Fructose 6-phosphate  (cytosol)
   Genes: Escherichia_albertii_EC06_170__.RAST.CDS.832 or Escherichia_albertii_EC06_170__.RAST.CDS.2520 or Escherichia_albertii_EC06_170__.RAST.CDS.4001 or Escherichia_albertii_EC06_170__.RAST.CDS.9

7. Sedoheptulose 1,7-bisphosphate D-glyceraldehyde-3-phosphate-lyase (FBA3), EC 4.1.2.13
   Sedoheptulose 1,7-bisphosphate ⇌ Dihydroxyacetone phosphate + D-Erythrose 4-phosphate  (cytosol)
   Genes: Escherichia_albertii_EC06_170__.RAST.CDS.2943 or Escherichia_albertii_EC06_170__.RAST.CDS.2152

8. Transketolase (TKT2), EC 2.2.1.1
   D-Erythrose 4-phosphate + D-xylulose 5-phosphate(2-) ⇌ D-Fructose 6-phosphate + Glyceraldehyde 3-phosphate  (cytosol)
   Genes: (Escherichia_albertii_EC06_170__.RAST.CDS.2521 or Escherichia_albertii_EC06_170__.RAST.CDS.2954) or Escherichia_albertii_EC06_170__.RAST.CDS.2381 or Escherichia_albertii_EC06_170__.RAST.CDS.2382

9. ATPSedoheptulose 7-phosphate 1-phosphotransferase (PFK_3), EC 2.7.1.11
   ATP + Sedoheptulose 7-phosphate → ADP + H+ + Sedoheptulose 1,7-bisphosphate  (cytosol)
   Genes: Escherichia_albertii_EC06_170__.RAST.CDS.3961

10. Ribose-5-Phosphate Isomerase (RPI), EC 5.3.1.6
   alpha-D-Ribose 5-phosphate ⇌ D-ribulose 5-phosphate(2-)  (cytosol)
   Genes: Escherichia_albertii_EC06_170__.RAST.CDS.2930

11. Deoxyribokinase (DRBK), EC 2.7.1.15
   ATP + 2-deoxy-D-ribose → 2-deoxy-D-ribose 5-phosphate(2-) + ADP + H+  (cytosol)
   Genes: Escherichia_albertii_EC06_170__.RAST.CDS.3817

12. 2-Deoxy-D-Ribose 1-Phosphate 1, 5-Phosphomutase Ec:5.4.2.7 (r0570)
   2-Deoxy-D-ribose 1-phosphate ⇌ 2-deoxy-D-ribose 5-phosphate(2-)  (cytosol)
   Genes: Escherichia_albertii_EC06_170__.RAST.CDS.4519

13. beta-D-Glucose-6-phosphateNADP+ 1-oxoreductase (G6PBDH), EC 1.1.1.49
   beta-D-glucose 6-phosphate + NADP+ ⇌ 6-phospho-D-glucono-1,5-lactone + H+ + NADPH  (cytosol)
   Genes: Escherichia_albertii_EC06_170__.RAST.CDS.1842

14. 6-Phosphogluconolactonase (PGL), EC 3.1.1.31
   6-phospho-D-glucono-1,5-lactone + H2O → 6-Phospho-D-gluconate + H+  (cytosol)
   Genes: Escherichia_albertii_EC06_170__.RAST.CDS.766

15. 6-phosphogluconate dehydratase (EDD), EC 4.2.1.12
   6-Phospho-D-gluconate → 2-Dehydro-3-deoxy-D-gluconate 6-phosphate + H2O  (cytosol)
   Genes: Escherichia_albertii_EC06_170__.RAST.CDS.1841

16. 2-dehydro-3-deoxy-phosphogluconate aldolase (EDA), EC 4.1.2.14
   2-Dehydro-3-deoxy-D-gluconate 6-phosphate → Glyceraldehyde 3-phosphate + Pyruvate  (cytosol)

17. Phosphogluconate Dehydrogenase (GND), EC 1.1.1.351, 1.1.1.44
   6-Phospho-D-gluconate + NADP+ → CO2 + NADPH + D-ribulose 5-phosphate(2-)  (cytosol)
   Genes: Escherichia_albertii_EC06_170__.RAST.CDS.2070

18. phosphogluconate dehydrogenase, NAD-dependent (GND2)
   6-Phospho-D-gluconate + NAD+ → CO2 + NADH + D-ribulose 5-phosphate(2-)  (cytosol)
   Genes: Escherichia_albertii_EC06_170__.RAST.CDS.2070

19. glucose 6-phosphate dehydrogenase (G6PDH2)
   D-Glucose 6-phosphate + NADP+ → 6-phospho-D-glucono-1,5-lactone + H+ + NADPH  (cytosol)
   Genes: Escherichia_albertii_EC06_170__.RAST.CDS.1842

20. Glucose dehydrogenase (ubiquinone-8 as acceptor), periplasmatic (GLCDepp)
   D-glucose [periplasm] + H2O [periplasm] + Ubiquinone-8 [cytosol] → D-gluconate [periplasm] + H+ [periplasm] + Ubiquinol-8 [cytosol]

21. gluconokinase (GNK), EC 2.7.1.12
   ATP + D-gluconate → 6-Phospho-D-gluconate + ADP + H+  (cytosol)
   Genes: Escherichia_albertii_EC06_170__.RAST.CDS.3469

22. Phosphopentomutase (PPM), EC 5.4.2.-, 5.4.2.2, 5.4.2.7
   alpha-D-Ribose 1-phosphate ⇌ alpha-D-Ribose 5-phosphate  (cytosol)
   Genes: Escherichia_albertii_EC06_170__.RAST.CDS.4519

23. Phosphoribosylpyrophosphate Synthetase (PRPPS), EC 2.7.6.1
   ATP + alpha-D-Ribose 5-phosphate ⇌ AMP + H+ + 5-Phospho-alpha-D-ribose 1-diphosphate  (cytosol)
   Genes: Escherichia_albertii_EC06_170__.RAST.CDS.1221

24. Ribokinase (RBK), EC 2.7.1.15
   ATP + D-ribose → ADP + H+ + alpha-D-Ribose 5-phosphate  (cytosol)
   Genes: Escherichia_albertii_EC06_170__.RAST.CDS.3817

25. L-ribulokinase (L-ribulose) (RBK_L1), EC 2.7.1.16
   ATP + L-Ribulose → ADP + H+ + L-Ribulose 5-phosphate  (cytosol)
   Genes: Escherichia_albertii_EC06_170__.RAST.CDS.72

26. Xylulokinase (XYLK), EC 2.7.1.17
   ATP + D-xylulose → ADP + H+ + D-xylulose 5-phosphate(2-)  (cytosol)
   Genes: Escherichia_albertii_EC06_170__.RAST.CDS.3966